Receptor: AQP5
Organism: Equus caballus

Ligands in cell-cell communication lists:
- PIP: listed by ConnectomeDB2025; inferred from the human pair; PMID 18696337